Organism: Metallosphaera tengchongensis. Proteins placed by automatic annotation (unreviewed entries).

Member: sulfide-dependent adenosine diphosphate thiazole synthase (EC 2.4.2.59). Genes: thi4 (GWK48_04735, A0A6N0NUH7)
  hydrogen sulfide + glycine + NAD(+) = ADP-5-ethyl-4-methylthiazole-2-carboxylate + nicotinamide + 3 H2O + H(+) [RHEA:55704]

Pathway: thiamine diphosphate biosynthesis (cofactor biosynthesis) in Metallosphaera tengchongensis.
